Organism: Legionella steelei. Proteins placed by automatic annotation (unreviewed entries).

Sub-pathway: L-threonine from L-aspartate
Step 2 of 5: aspartate-semialdehyde dehydrogenase (EC 1.2.1.11). Genes: asd_2 (Lste_3026, A0A0W0ZCN9)
  L-aspartate 4-semialdehyde + phosphate + NADP(+) = 4-phospho-L-aspartate + NADPH + H(+) [RHEA:24284]

Not placed at a step:
Other members. Genes: lysAC_2 (Lste_3520, A0A0W0ZDS6)

Pathway: L-threonine biosynthesis (amino-acid biosynthesis) in Legionella steelei.
